Glycerophospholipid metabolism - Flammeovirga yaeyamensis
KEGG pathway fya00564
Organism: Flammeovirga yaeyamensis (Prokaryotes > Bacteria > Bacteroidota > Flammeovirga)
Genes are placed on KEGG's reference pathway by orthology. The organism may not use every step.
Class: Metabolism > Lipid metabolism

[Phosphatidylethanolamine (PE) biosynthesis, PA => PS => PE (module M00093, complete in this genome)]
1) Phosphatidate => CDP-diacylglycerol. CTP + Phosphatidate <=> Diphosphate + CDP-diacylglycerol (R01799, EC 2.7.7.41). Catalysed by phosphatidate cytidylyltransferase: KMW28_02610.
2) CDP-diacylglycerol => Phosphatidylserine. CDP-diacylglycerol + L-Serine <=> CMP + Phosphatidylserine (R01800, EC 2.7.8.8). Catalysed by CDP-diacylglycerol---serine O-phosphatidyltransferase: pssA (KMW28_10855).
3) Phosphatidylserine => Phosphatidylethanolamine. Phosphatidylserine <=> Phosphatidylethanolamine + CO2 (R02055, EC 4.1.1.65). Catalysed by phosphatidylserine decarboxylase: KMW28_16170.

[Further reactions]
- 1,2-Diacyl-sn-glycerol => Phosphatidate. ATP + 1,2-Diacyl-sn-glycerol <=> ADP + Phosphatidate (R02240, EC 2.7.1.107). Catalysed by diacylglycerol kinase (ATP): KMW28_23415.
- sn-Glycero-3-phosphocholine => sn-Glycerol 3-phosphate + Choline. sn-Glycero-3-phosphocholine + H2O <=> Choline + sn-Glycerol 3-phosphate (R01030, EC 3.1.4.46). Catalysed by glycerophosphoryl diester phosphodiesterase: KMW28_02250, KMW28_17495.
- sn-Glycerol 3-phosphate <=> Glycerone phosphate. sn-Glycerol 3-phosphate + NAD+ <=> Glycerone phosphate + NADH + H+ (R00842, EC 1.1.1.94). Catalysed by glycerol-3-phosphate dehydrogenase (NAD(P)+): KMW28_08455.
- 1-Acyl-sn-glycerol 3-phosphate => Phosphatidate. Phosphatidate + CoA <=> 1-Acyl-sn-glycerol 3-phosphate + Acyl-CoA (R02241, EC 2.3.1.51). Catalysed by 1-acyl-sn-glycerol-3-phosphate acyltransferase: KMW28_19410, KMW28_24830.
- sn-Glycerol 3-phosphate <=> Glycerone phosphate. sn-Glycerol 3-phosphate + NADP+ <=> Glycerone phosphate + NADPH + H+ (R00844, EC 1.1.1.94). Catalysed by glycerol-3-phosphate dehydrogenase (NAD(P)+): KMW28_08455.
- sn-Glycerol 3-phosphate <=> Glycerone phosphate. sn-Glycerol 3-phosphate + FAD <=> Glycerone phosphate + FADH2 (R00848, EC 1.1.5.3). Catalysed by glycerol-3-phosphate dehydrogenase: KMW28_11410.
- sn-Glycero-3-phosphoethanolamine => Ethanolamine + sn-Glycerol 3-phosphate. sn-Glycero-3-phosphoethanolamine + H2O <=> Ethanolamine + sn-Glycerol 3-phosphate (R01470, EC 3.1.4.46). Catalysed by glycerophosphoryl diester phosphodiesterase: KMW28_02250, KMW28_17495.

[Modules complete in this genome]
- Phosphatidylethanolamine (PE) biosynthesis, PA => PS => PE (M00093)
